# FCAMR
Organism: Homo sapiens
Evidence: text mining, prediction, high-throughput screens or automatic expansion of pathway diagrams; not curated as such by hand
Identifier: Q8WWV6
Protein name: High affinity immunoglobulin alpha and immunoglobulin mu Fc receptor

Text-mined or predicted regulation:
1. TP53 (Cellular tumor antigen p53) regulates transcription of FCAMR [PAZAR, DoRothEA confidence D; PMID 21394211]
2. Transcription factors without a cited paper, each regulates transcription of FCAMR: CTCF, HNF4A [PAZAR, DoRothEA confidence D]; TCF4 [ReMap, DoRothEA confidence D]